One subsystem of AGORA2 Campylobacter concisus UNSWCD, a genome-scale metabolic model of Campylobacter concisus UNSWCD, version 2.01: 3 reactions and 5 genes.

reaction | equation | compartment | EC | gene rule | PMID
NADPH protein-disulfide oxidoreductase | NADP+ + Protein dithiol <-> H+ + NADPH + Protein disulfide | cytosol | - | UNSWCD_RS08330 | -
triphosphoribosyl-dephospho-CoA synthase | ATP + Dephospho-CoA + H+ <-> Adenine + 2-(5-triphosphoribosyl)-3-dephospho-CoA | cytosol | - | UNSWCD_RS01890 or upp [WP_004317747.1] | -
Peptide-methionine thioredoxin-disulfide S-oxidoreductase | H2O + Peptide-L-methionine + Oxidized thioredoxin <-> Peptide-L-methionine (R)-S-oxide + Reduced thioredoxin | cytosol | - | WP_002940398.1 or UNSWCD_RS03610 | -

Subsystem: Others